293424.8 (emmamglass/bacterialvaginosis_interactions): Glycine, serine and threonine metabolism
Organism: uncultured Gardnerella sp.
11 reactions and 10 genes.
The model file names no subsystems; reactions are grouped by the subsystem or pathway that their identifiers have in BiGG, VMH, KEGG or MetaCyc, so a group may be only a fragment of its pathway.
Gene identifiers with a prefix, such as gvg:HMPREF0421_20042, appear to be sequence matches in KEGG and can belong to other species.

1. Aspartate Kinase, EC 2.7.2.4
   ATP + L-Aspartate <=> ADP + 4-Phospho-L-aspartate  (cytosol)
   Genes: gvg:HMPREF0421_20042 or blo:BL0493

2. Aspartate-Semialdehyde Dehydrogenase, EC 1.2.1.11
   4-Phospho-L-aspartate + NADPH + H+ <=> L-Aspartate4-semialdehyde + NADP + Phosphate  (cytosol)
   Genes: kci:CKCE_0405 or gva:HMPREF0424_0130

3. Homoserine Dehydrogenase, EC 1.1.1.3
   NAD + L-Homoserine <=> NADH + H+ + L-Aspartate4-semialdehyde  (cytosol)
   Genes: gva:HMPREF0424_1231

4. Homoserine Dehydrogenase, EC 1.1.1.3
   NADP + L-Homoserine <=> NADPH + H+ + L-Aspartate4-semialdehyde  (cytosol)
   Genes: gva:HMPREF0424_1231

5. ATP:L-homoserine O-phosphotransferase, EC 2.7.1.39
   L-Homoserine + ATP => O-Phospho-L-homoserine + ADP + H+  (cytosol)
   Genes: gvg:HMPREF0421_20316

6. O-Phospho-L-homoserine phospho-lyase (adding water), EC 4.2.3.1, 4.2.99.2
   H2O + O-Phospho-L-homoserine => L-Threonine + Phosphate  (cytosol)
   Genes: gva:HMPREF0424_1019

7. L-O-Phosphoserine phosphohydrolase, EC 3.1.3.3
   phosphoserine + H2O => Phosphate + L-Serine  (cytosol)
   Genes: gvh:HMPREF9231_0776

8. 5,10-Methylenetetrahydrofolate:glycine hydroxymethyltransferase, EC 2.1.2.1
   L-Serine + Tetrahydrofolate <=> H2O + Glycine + 5-10-Methylenetetrahydrofolate  (cytosol)
   Genes: emt:CPZ25_004365

9. L-Serine Ammonia-Lyase, EC 4.2.1.13, 4.3.1.17, 4.3.1.19
   L-Serine => NH3 + Pyruvate  (cytosol)
   Genes: gva:HMPREF0424_0569

10. Cdp-Diacylglycerol:L-Serine 3-Phosphatidyltransferase, EC 2.7.8.8
   L-Serine + CDP-diacylglycerol <=> CMP + H+ + ps_BS  (cytosol)

11. L-Serine Hydro-Lyase [Adding 1-C-(Indol-3-Yl)Glycerol 3-Phosphate; L-Tryptophan And Glyceraldehyde-3-Phosphate-Forming], EC 4.2.1.20
   L-Serine + Indoleglycerol phosphate <=> L-Tryptophan + H2O + Glyceraldehyde3-phosphate  (cytosol)

Genes: kci:CKCE_0405, gva:HMPREF0424_0130, gvg:HMPREF0421_20042, blo:BL0493, gvg:HMPREF0421_20316, gvh:HMPREF9231_0776, emt:CPZ25_004365, gva:HMPREF0424_0569, gva:HMPREF0424_1019, gva:HMPREF0424_1231